# Exopolysaccharide biosynthesis - Pantoea alhagi
KEGG pathway palh00543
Organism: Pantoea alhagi (Prokaryotes > Bacteria > Enterobacteria > Pantoea)
Genes are placed on KEGG's reference pathway by orthology. The organism may not use every step.
Class: Metabolism > Glycan biosynthesis and metabolism

## Genes
B1H58_14515: undecaprenyl-phosphate glucose phosphotransferase [K03606; EC 2.7.8.31]
B1H58_08515: undecaprenyl-phosphate alpha-N-acetylglucosaminyl 1-phosphate transferase [K02851; EC 2.7.8.33, 2.7.8.35]
B1H58_08570: lipopolysaccharide N-acetylmannosaminouronosyltransferase [K02852; EC 2.4.1.180]
B1H58_08560: 4-alpha-L-fucosyltransferase [K12582; EC 2.4.1.325]
B1H58_15600: hypothetical protein [K19294]
B1H58_08170: serine O-acetyltransferase [K00640; EC 2.3.1.30]
B1H58_19055: UDP-phosphate galactose phosphotransferase [K16566]
B1H58_17060: hypothetical protein [K16568]
